Lysine degradation - Nostoc edaphicum
KEGG pathway ned00310
Organism: Nostoc edaphicum (Prokaryotes > Bacteria > Cyanobacteriota > Nostoc)
Genes are placed on KEGG's reference pathway by orthology. The organism may not use every step.
Class: Metabolism > Amino acid metabolism

[Reactions]
  5-Oxopentanoate <=> Glutarate. 5-Oxopentanoate + NAD+ + H2O <=> Glutarate + NADH + H+ (R02401, EC 1.2.1.20). Catalysed by succinate-semialdehyde dehydrogenase / glutarate-semialdehyde dehydrogenase: HUN01_07835.
  (S)-2-Hydroxyglutarate => 2-Oxoglutarate. (S)-2-Hydroxyglutarate + Quinone <=> 2-Oxoglutarate + Hydroquinone (R12217, EC 1.1.5.13). Catalysed by (S)-2-hydroxyglutarate dehydrogenase: lhgO (HUN01_19400).
  Enzyme N6-(dihydrolipoyl)lysine => Enzyme N6-(lipoyl)lysine. Enzyme N6-(dihydrolipoyl)lysine + NAD+ <=> Enzyme N6-(lipoyl)lysine + NADH + H+ (R07618, EC 1.8.1.4). Catalysed by dihydrolipoyl dehydrogenase: lpdA (HUN01_24630).
  L-Lysine <=> (3S)-3,6-Diaminohexanoate (R00461, EC 5.4.3.2). Catalysed by lysine 2,3-aminomutase: HUN01_07300.
  4-Trimethylammoniobutanal => 4-Trimethylammoniobutanoate. 4-Trimethylammoniobutanal + NAD+ + H2O <=> 4-Trimethylammoniobutanoate + NADH + H+ (R03283, EC 1.2.1.3). Catalysed by aldehyde dehydrogenase (NAD+): HUN01_21385, HUN01_21590, HUN01_32995.
